Phosphatidylglycerol biosynthesis in Desulfosudis oleivorans Hxd3

Class: Phospholipid metabolism. Proteins placed by automatic annotation (unreviewed entries).

Other members. Genes: Dole_1265 (A8ZY64)
